# Multi-process regulation > circadian clock system > evening element regulation

Organism: Trifolium pratense
Source: MapMan bin assignment (PLAZA 5.0)

Multi-process regulation > circadian clock system > evening element regulation > transcriptional co-activator (LNK) (2):
TPR.G13626, TPR.G9876

Multi-process regulation > circadian clock system > evening element regulation > clock factor (REVEILLE) (3):
TPR.G28156, TPR.G33531, TPR.G35666

Multi-process regulation > circadian clock system > evening element regulation > Evening Complex (EC) (10):
- TPR.G13003
- TPR.G16236
- TPR.G22682
- TPR.G23585
- TPR.G25357
- TPR.G29498
- TPR.G32509
- TPR.G35129
- TPR.G8759
- TPR.G9454

Identifier: 27.1.6
Parent bin: Multi-process regulation > circadian clock system
Child terms with annotated genes: Multi-process regulation > circadian clock system > evening element regulation > transcriptional co-activator (LNK) (2); Multi-process regulation > circadian clock system > evening element regulation > clock factor (REVEILLE) (3); Multi-process regulation > circadian clock system > evening element regulation > Evening Complex (EC) (10)
